Hippo signaling pathway - fly - Onthophagus taurus (bull-headed dung beetle)
KEGG pathway otu04391
Organism: Onthophagus taurus (bull-headed dung beetle) (Eukaryotes > Animals > Insects > Coleoptera)
Derived from the reference map by orthology, which does not show that the pathway is active here.
Class: Environmental Information Processing > Signal transduction

Interactions and regulation (reference wiring, genes placed by orthology):
  Key: -> activation, -| inhibition, => induced expression, =| repressed expression, --- binding, -+- dissociation, ..> indirect effect, -/- lost interaction, ... state change.
  ds --- ft
  ft -| dachs (indirect effect)
  dco -> ft (phosphorylation)
  lft -> ft
  l(2)gl -| aPKC
  app -> dachs (indirect effect)

Genes:
  lft (111425662): protein limb expression 1 homolog [K16673]
  ds (111423548): protein dachsous isoform X1 [K16507]
  ft (111422109): cadherin-related tumor suppressor [K16669]
  dco (111426400): casein kinase I isoform X1 [K08960; EC 2.7.11.1]
  app (111418938): palmitoyltransferase ZDHHC18 [K16675; EC 2.3.1.225]
  Zyx (111415330): thyroid receptor-interacting protein 6 isoform X1 [K16676]
  dachs (111419863): myosin-VIIa isoform X1 [K16677]
  l(2)gl (111426222): lethal(2) giant larvae protein isoform X1 [K06094]
  aPKC (111426556): atypical protein kinase [K06069; EC 2.7.11.13]
